Organism: Macaca fascicularis. Proteins placed by automatic annotation (unreviewed entries).

Member: cholesterol 7alpha-monooxygenase (EC 1.14.14.23). Genes: CYP7A1 (G7PBW5)
  cholesterol + reduced [NADPH--hemoprotein reductase] + O2 = 7alpha-hydroxycholesterol + oxidized [NADPH--hemoprotein reductase] + H2O + H(+) [RHEA:21812]
Other members. Genes: CYP7A1 (B8K1S8)

Pathway: bile acid biosynthesis (lipid metabolism) in Macaca fascicularis.
